Path2Models BMID000000141085: Ether lipid metabolism
Organism: Emericella nidulans (strain FGSC A4 / ATCC 38163 / CBS 112.46 / NRRL 194 / M139)
11 reactions and 14 genes.
The model assigns no subsystems; reactions are grouped by the KEGG pathway of their KEGG reaction, so a group may be only a fragment of its pathway. Arrows are two-way because the pipeline did not curate directions.

1. 1-Alkyl-2-acetyl-sn-glycero-3-phosphocholine acetohydrolase, EC 3.1.1.47
   H(+) + 1-alkyl-sn-glycero-3-phosphocholine + acetate <=> 1-alkyl-2-acetyl-sn-glycero-3-phosphocholine + H2O  (intracellular)
   Genes: AN4154_2 or AN5159_2 or AN6197_2 or AN6530_2

2. Acetyl-CoA:1-alkyl-sn-glycero-3-phosphocholine 2-O-acetyltransferase, EC 2.3.1.67
   1-alkyl-sn-glycero-3-phosphocholine + acetyl-CoA(4-) <=> CoA + 1-alkyl-2-acetyl-sn-glycero-3-phosphocholine  (intracellular)
   Genes: AN6530_2 or AN4154_2 or AN5159_2 or AN6197_2

3. Plasmanylcholine 2-acylhydrolase, EC 3.1.1.4
   1-alkyl-sn-glycero-3-phosphocholine + fatty acid anion <=> 2-acyl-1-alkyl-sn-glycero-3-phosphocholine + H2O  (intracellular)
   Genes: AN1713_2 or AN6211_2

4. Acyl-CoA:1-alkyl-sn-glycero-3-phosphocholine O-acyltransferase, EC 2.3.1.23, 2.3.1.63
   1-alkyl-sn-glycero-3-phosphocholine + acyl-CoA <=> CoA + 2-acyl-1-alkyl-sn-glycero-3-phosphocholine  (intracellular)
   Genes: AN1713_2 or AN6211_2

5. 1-Alkyl-2-acyl-sn-glycero-3-phosphate phosphohydrolase, EC 3.1.3.4
   H2O + 2-Acyl-1-alkyl-sn-glycero-3-phosphate <=> 2 H(+) + phosphate + 1-alkyl-2-acyl-sn-glycerol  (intracellular)
   Genes: AN0802_2

6. CDPethanolamine:1-alkyl-2-acylglycerol ethanolaminephosphotransferase, EC 2.7.8.1
   CDP-ethanolamine(1-) + 1-alkyl-2-acyl-sn-glycerol <=> CMP + 1-alkyl-2-acyl-sn-glycero-3-phosphoethanolamine  (intracellular)
   Genes: AN4778_2

7. Plasmenylethanolamine 2-acylhydrolase, EC 3.1.1.4
   1-(alk-1-enyl)-sn-glycero-3-phosphoethanolamine + fatty acid anion <=> 1-(alk-1-enyl)-2-acyl-sn-glycero-3-phosphoethanolamine + H2O  (intracellular)
   Genes: AN1713_2 or AN6211_2

8. R07384, EC 2.7.8.1
   H(+) + 1-(alk-1-enyl)-2-acyl-sn-glycero-3-phosphoethanolamine + CMP <=> 1-O-(alk-1-enyl)-2-O-acylglycerol + CDP-ethanolamine(1-)  (intracellular)
   Genes: AN4778_2 or AN2336_2 or AN7691_2 or AN8546_2

9. Plasmenylethanolamine ethanolamine phosphohydrolase, EC 3.1.4.3
   H(+) + phosphoethanolamine + 1-O-(alk-1-enyl)-2-O-acylglycerol <=> 1-(alk-1-enyl)-2-acyl-sn-glycero-3-phosphoethanolamine + H2O  (intracellular)
   Genes: AN2336_2 or AN7691_2 or AN8546_2 or AN4778_2

10. R07385, EC 3.1.4.4
   H(+) + 1-(alk-1-enyl)-2-acyl-sn-glycero-3-phosphoethanolamine + H2O <=> ethanolamine + 2-Acyl-1-(1-alkenyl)-sn-glycero-3-phosphate  (intracellular)
   Genes: AN3443_2 or AN6712_2 or AN7334_2

11. Acyl-CoA:1-alkenylglycerophosphoethanolamine O-acyltransferase, EC 2.3.1.121
   CoA + 1-(alk-1-enyl)-2-acyl-sn-glycero-3-phosphoethanolamine <=> acyl-CoA + 1-(alk-1-enyl)-sn-glycero-3-phosphoethanolamine  (intracellular)
   Genes: AN1713_2 or AN6211_2